Organism: Oricola cellulosilytica. Proteins placed by automatic annotation (unreviewed entries).

Sub-pathway: glutathione from L-cysteine and L-glutamate
Step 2 of 2: glutathione synthase (EC 6.3.2.3). Genes: gshB (E0D97_01095, A0A4R0PE49)
  gamma-L-glutamyl-L-cysteine + glycine + ATP = glutathione + ADP + phosphate + H(+) [RHEA:13557]

Pathway: glutathione biosynthesis (sulfur metabolism) in Oricola cellulosilytica.
